EMBL GEMs Nitriliruptor alkaliphilus DSM 45188: Membrane bioenergetics
Organism: Nitriliruptor alkaliphilus DSM 45188
3 reactions and 2 genes.
The model file names no subsystems; reactions are grouped by the subsystem or pathway that their identifiers have in BiGG, VMH, KEGG or MetaCyc, so a group may be only a fragment of its pathway.

- FMN + H+ + Nicotinamide adenine dinucleotide phosphate - reduced → Nicotinamide adenine dinucleotide phosphate + Flavin mononucleotide reduced in the cytosol. FMN reductase  NADPH dependent, no gene assigned.
- H+ + Nicotinamide adenine dinucleotide - reduced + Menaquinone 7 → Nicotinamide adenine dinucleotide + Menaquinol 7 in the cytosol. NADH dehydrogenase  Menaquinone 7  no proton, encoded by WP_052664989.1 or WP_052665650.1.
- 2 H+ [cytosol] + Nitrate [cytosol] + Menaquinol 7 [cytosol] → H2O [cytosol] + Nitrite [cytosol] + 2 H+ [extracellular space] + Menaquinone 7 [cytosol]. Nitrate reductase, no gene assigned.

Genes: WP_052664989.1, WP_052665650.1